IMP biosynthesis via salvage pathway in Streptomyces aidingensis

Class: Purine metabolism. Proteins placed by automatic annotation (unreviewed entries).

Sub-pathway: IMP from hypoxanthine
Step 1 of 1: hypoxanthine phosphoribosyltransferase (EC 2.4.2.8). Genes: SAMN05421773_112154 (A0A1I1RAX1)
  GMP + diphosphate = guanine + 5-phospho-alpha-D-ribose 1-diphosphate [RHEA:25424]
  IMP + diphosphate = hypoxanthine + 5-phospho-alpha-D-ribose 1-diphosphate [RHEA:17973]
